EMBL GEMs Streptomyces pluripotens MUSC 135: Valine, leucine and isoleucine degradation
Organism: Streptomyces pluripotens MUSC 135
5 reactions and 4 genes.
The model file names no subsystems; reactions are grouped by the subsystem or pathway that their identifiers have in BiGG, VMH, KEGG or MetaCyc, so a group may be only a fragment of its pathway.

reaction | equation | compartment | EC | gene rule | PMID
ECOAH12: 3-hydroxyacyl-CoA dehydratase (3-hydroxyisobutyryl-CoA) (mitochondria) | H2O + 2-Methylprop-2-enoyl-CoA => (S)-3-Hydroxyisobutyryl-CoA | cytosol | 4.2.1.17 | - | -
ECOAH9ir: 2 Methylprop 2 enoyl CoA  2 Methylbut 2 enoyl CoA | H2O + Trans-2-Methylbut-2-enoyl-CoA <=> (S)-3-Hydroxy-2-methylbutyryl-CoA | cytosol | 4.2.1.17 | WP_039652983.1 or WP_039655296.1 | -
HACD9: 3 hydroxyacyl CoA dehydrogenase  2 Methylacetoacetyl CoA | NAD+ + (S)-3-Hydroxy-2-methylbutyryl-CoA <=> H+ + NADH + 2-Methyl-3-acetoacetyl-CoA | cytosol | 1.1.1.35 | - | -
MACCOAT: 2-Methylacetyl-CoA thiolase | CoA + 2-Methyl-3-acetoacetyl-CoA => Acetyl-CoA + Propanoyl-CoA | cytosol | 2.3.1.9 | WP_039652734.1 or WP_039654467.1 | -
OIVD3: 2-oxoisovalerate dehydrogenase (acylating; 3-methyl-2-oxopentanoate) | (S)-3-Methyl-2-oxopentanoate + CoA + NAD+ => CO2 + NADH + 2-Methylbutanoyl-CoA | cytosol | 1.2.1.25 | - | -

Genes: WP_039652983.1, WP_039655296.1, WP_039652734.1, WP_039654467.1